Organism: Fragaria vesca
Source: MapMan bin assignment (PLAZA 5.0)

Component Tic20-I/IV (2):
FvH4_2g39340, FvH4_6g44790

Component Tic100 (1):
FvH4_3g29910

Component Tic56 (1):
FvH4_6g10790

MapMan bin: Protein translocation > chloroplast > inner envelope TIC translocation system > TIC-20 complex
Identifier: 23.1.3.1
Parent bin: Protein translocation > chloroplast > inner envelope TIC translocation system
Child terms with annotated genes: Protein translocation > chloroplast > inner envelope TIC translocation system > TIC-20 complex > component Tic20-I/IV (2); Protein translocation > chloroplast > inner envelope TIC translocation system > TIC-20 complex > component Tic100 (1); Protein translocation > chloroplast > inner envelope TIC translocation system > TIC-20 complex > component Tic56 (1)
